Clusters of the STRING functional association network
Organism: Methanococcus maripaludis C5

Deoxyribonucleotide biosynthetic process, and Queuosine metabolic process: ABO34400.1, dcd, thyA, ABO34657.1, ABO34828.1, tmk, ABO35333.1, queC, ABO35768.1, queE, ABO36067.1
Deoxyribonucleotide biosynthetic process, and ATP-cone domain: dcd, thyA, ABO34828.1, tmk, ABO35333.1, ABO35768.1
Queuosine metabolic process, and Class II Aminoacyl-tRNA synthetase/Biotinyl protein ligase (BPL) and lipoyl protein ligase (LPL): ABO34400.1, ABO34657.1, queC, queE, ABO36067.1
Riboflavin metabolism: ABO34546.1, gch3, ribB, ribH, arfB
Mixed, incl. Alcohol biosynthetic process, and NatA complex: ABO34539.1, thiI, ABO34541.1, ABO34543.1, ABO34544.1, ABO34548.1, uppS, ABO34550.1, ABO34551.1, ABO35268.1
Mixed, incl. NatA complex, and PP-loop family: ABO34539.1, thiI, ABO34541.1, ABO34543.1, ABO34544.1
Mixed, incl. Prenyltransferase activity, and Quinone metabolic process: ABO34548.1, uppS, ABO34550.1, ABO34551.1, ABO35268.1
Mixed, incl. Methyltransferase type 11, and Adenylate kinase activity: ABO34358.1, ABO34359.1, ABO34361.1, ABO34362.1, ABO34363.1
Mixed, incl. Protein dephosphorylation, and Secretion: ABO35393.1, ABO35451.1, ABO35452.1, ABO35701.1, ABO35702.1, ABO35703.1, ABO35704.1, ABO35774.1
Oxidative phosphorylation, and Mannosylation: ABO34732.1, ABO34859.1, ABO34860.1, atpD, atpB, atpA, atpF, atpC, atpE, ABO34867.1, ABO34868.1, ABO34869.1, ABO35760.1
Proton transmembrane transporter activity: atpD, atpB, atpA, atpF, atpC, atpE, ABO34867.1, ABO34868.1
Mixed, incl. tRNA 2-selenouridine synthase, and Reproduction: ABO34393.1, ABO34457.1, ftsZ-2, ABO34883.1, ABO34884.1, ABO34885.1, ABO34886.1, ABO34887.1, ABO34888.1, ABO35016.1, ABO35017.1, ABO35282.1
Mixed, incl. AI-2E family transporter, and Mini-chromosome maintenance, conserved site: ABO34883.1, ABO34884.1, ABO34886.1, ABO34887.1, ABO34888.1
Cytosolic ribosome, and Ribosomal protein L2, domain 2: rpl19e, rpl32e, rps4e, rpl14e, rps19e, rpl21e
Mixed, incl. Phosphate ion transport, and Transcription regulator activity: ABO34344.1, ABO34707.1, ABO34799.1, pstB, ABO34801.1, ABO34802.1, ABO34803.1, ABO34805.1, ABO34806.1, ABO35139.1, ABO35182.1, ABO35184.1, ABO35185.1, ABO35214.1, ABO35273.1, ABO35274.1, ABO35275.1, ABO35276.1, ABO35277.1, ABO35279.1, ABO35280.1, ABO35281.1, ABO35330.1, ABO35331.1, ABO35401.1, ABO35402.1, ABO35450.1, ABO35546.1, ABO35552.1, ABO35592.1, ABO35801.1, ABO35802.1, ABO35803.1, ABO35804.1, ABO35805.1, ABO35806.1, ABO35807.1, ABO35839.1, ABO35840.1, ABO35876.1, ABO35877.1, ABO35991.1
Mixed, incl. Transcription regulator activity, and Lysine biosynthetic process: ABO35139.1, ABO35182.1, ABO35184.1, ABO35185.1, ABO35273.1, ABO35274.1, ABO35275.1, ABO35276.1, ABO35277.1, ABO35279.1, ABO35280.1, ABO35281.1, ABO35330.1, ABO35331.1, ABO35401.1, ABO35402.1, ABO35450.1, ABO35592.1, ABO35801.1, ABO35802.1, ABO35803.1, ABO35804.1, ABO35805.1, ABO35806.1, ABO35807.1, ABO35839.1, ABO35840.1, ABO35876.1, ABO35877.1, ABO35991.1
Mixed, incl. Transcription regulator activity, and Xenobiotic transport: ABO35182.1, ABO35184.1, ABO35185.1, ABO35273.1, ABO35274.1, ABO35275.1, ABO35276.1, ABO35277.1, ABO35279.1, ABO35280.1, ABO35281.1, ABO35592.1, ABO35801.1, ABO35802.1, ABO35803.1, ABO35804.1, ABO35805.1, ABO35806.1, ABO35807.1, ABO35991.1
Mixed, incl. Xenobiotic transport, and Transcription regulator PadR, N-terminal: ABO35182.1, ABO35184.1, ABO35185.1, ABO35280.1, ABO35281.1, ABO35592.1, ABO35801.1, ABO35802.1, ABO35803.1, ABO35804.1, ABO35805.1, ABO35806.1, ABO35807.1, ABO35991.1
Mixed, incl. Peptidase M50, and Organic cation transport: ABO35801.1, ABO35802.1, ABO35803.1, ABO35804.1, ABO35805.1, ABO35806.1, ABO35807.1
Mixed, incl. Iron ion transport, and Transcription regulator HTH, LysR: ABO35182.1, ABO35184.1, ABO35185.1, ABO35280.1, ABO35281.1, ABO35592.1, ABO35991.1
Mixed, incl. MacB, ATP-binding domain, and FtsX-like permease family: ABO35273.1, ABO35274.1, ABO35275.1, ABO35276.1, ABO35277.1
Mixed, incl. Antibiotic metabolic process, and Cupin 2, conserved barrel: ABO35139.1, ABO35330.1, ABO35331.1, ABO35450.1, ABO35876.1, ABO35877.1
Mixed, incl. Phosphate ion transport, and Anion homeostasis: ABO34344.1, ABO34707.1, ABO34799.1, pstB, ABO34801.1, ABO34802.1, ABO34803.1, ABO34805.1, ABO34806.1, ABO35214.1, ABO35546.1, ABO35552.1
Phosphate ion transport: ABO34799.1, pstB, ABO34801.1, ABO34802.1, ABO34803.1
Mixed, incl. Ligand-gated channel activity, and Amino acid transport: ABO34379.1, ABO34380.1, ABO34381.1, ABO34682.1, ABO34878.1, ABO35172.1, corA-2, ABO35174.1, ABO35204.1, ABO35361.1, ABO35517.1, ABO35761.1, ABO35762.1, ABO35763.1, ABO35764.1, ABO35770.1, ABO35771.1, ABO35772.1, ABO35800.1
Ligand-gated channel activity, and Amino acid transport: ABO34682.1, ABO34878.1, ABO35361.1, ABO35770.1, ABO35771.1, ABO35772.1
Symport, and Alanine metabolic process: ABO34379.1, ABO34380.1, ABO34381.1, ABO35204.1, ABO35517.1
Mixed, incl. K Homology domain, type 2, and Ribosomal protein L23/L15e core domain superfamily: rps14, rps3, rps17e, rps24e, rpl40e, rps15
Mostly uncharacterized, incl. RNA binding, and Putative O-antigen polymerase: ABO34383.1, ABO34384.1, ABO34385.1, ABO34386.1, ABO34713.1, ABO34781.1, ABO34782.1, ABO34786.1, ABO34787.1, ABO34788.1, ABO34789.1, corA, ABO34832.1, ABO34846.1, ABO34847.1, ABO34849.1, ABO34850.1, ABO34852.1, ABO35287.1, ABO35288.1, ABO35289.1, ABO35290.1, ABO35323.1, ABO35353.1, ABO35354.1, ABO35355.1, ABO35356.1, ABO35643.1, ABO35672.1, ABO35684.1, ABO35685.1, ABO35686.1, egsA, ABO35809.1, ABO35810.1, ABO35969.1, ABO35970.1, ABO35971.1, ABO36000.1, ABO36002.1, ABO36003.1, ABO36004.1, carS, ABO36025.1, mat, ABO36110.1, ABO36119.1
Mostly uncharacterized, incl. Putative O-antigen polymerase, and Hydrolase activity, acting on glycosyl bonds: ABO34781.1, ABO34782.1, ABO34786.1, ABO34787.1, ABO34788.1, ABO34789.1, corA, ABO34846.1, ABO34847.1, ABO34849.1, ABO34850.1, ABO34852.1, ABO35287.1, ABO35288.1, ABO35289.1, ABO35290.1, ABO35353.1, ABO35354.1, ABO35355.1, ABO35356.1, ABO35643.1, egsA, ABO35809.1, ABO35810.1, ABO36025.1, ABO36110.1, ABO36119.1
Mostly uncharacterized, incl. Putative O-antigen polymerase, and Hydrolase activity, acting on glycosyl bonds: ABO34781.1, ABO34782.1, ABO34786.1, ABO34787.1, ABO34788.1, ABO34789.1, corA, ABO35287.1, ABO35288.1, ABO35289.1, ABO35290.1, ABO35353.1, ABO35354.1, ABO35355.1, ABO35356.1, ABO35643.1, egsA, ABO35809.1, ABO35810.1, ABO36025.1, ABO36110.1, ABO36119.1
Mixed, incl. Putative O-antigen polymerase, and Endomembrane system: ABO34781.1, ABO34782.1, ABO34786.1, ABO34787.1, ABO34788.1, ABO34789.1, corA, ABO35643.1, egsA, ABO35809.1, ABO35810.1, ABO36025.1, ABO36110.1, ABO36119.1
Putative O-antigen polymerase, and Magnesium ion transport: ABO34786.1, ABO34787.1, ABO34788.1, ABO34789.1, corA
Mixed, incl. Sporulation, and EamA domain: ABO35643.1, egsA, ABO36025.1, ABO36110.1, ABO36119.1
Mixed, incl. Site of DNA damage, and Coenzyme F420 binding: ABO35287.1, ABO35288.1, ABO35289.1, ABO35290.1, ABO35353.1, ABO35354.1, ABO35355.1, ABO35356.1
Mixed, incl. Serine protease, and EF-G domain III/V-like: ABO34846.1, ABO34847.1, ABO34849.1, ABO34850.1, ABO34852.1
Mostly uncharacterized, incl. RNA binding, and Cytidylyltransferase activity: ABO34383.1, ABO34384.1, ABO34385.1, ABO34386.1, ABO34713.1, ABO34832.1, ABO35323.1, ABO35672.1, ABO35684.1, ABO35685.1, ABO35686.1, ABO36000.1, ABO36002.1, ABO36003.1, ABO36004.1, carS
Mixed, incl. RNA binding, and DHH family: ABO34713.1, ABO34832.1, ABO35323.1, ABO35672.1, ABO35684.1, ABO35685.1, ABO35686.1
Mixed, incl. Cytidylyltransferase activity, and Sodium/solute symporter: ABO36000.1, ABO36002.1, ABO36003.1, ABO36004.1, carS
Mixed, incl. Antiporter activity, and Cation transmembrane transport: ABO34321.1, ABO34322.1, ABO34418.1, ABO34465.1, ABO34502.1, ABO34508.1, ABO34624.1, ABO34666.1, ABO34668.1, bioB, ABO34670.1, ABO34729.1, ABO34730.1, ABO34835.1, ABO34916.1, ABO34917.1, ABO34918.1, ABO34920.1, ABO34922.1, ABO35138.1, ABO35145.1, ABO35157.1, ABO35177.1, ABO35198.1, ABO35209.1, ABO35210.1, ABO35218.1, ABO35326.1, ABO35327.1, ABO35360.1, ABO35375.1, ABO35376.1, ABO35390.1, ABO35391.1, ABO35445.1, ABO35454.1, ABO35460.1, ABO35500.1, ABO35543.1, ABO35609.1, ABO35623.1, ABO35683.1, ABO35754.1, ABO35820.1, ABO35869.1, pcm, ABO35872.1, ABO35873.1, ABO35874.1, ABO35875.1, ABO35951.1, ABO36051.1, ABO36052.1, ABO36086.1, ABO36106.1
